Pathway: Riboflavin metabolism - Escherichia ruysiae
KEGG pathway eruy00740
Organism: Escherichia ruysiae (Prokaryotes > Bacteria > Enterobacteria > Escherichia)
Projected from a reference pathway through KEGG orthologs, so not all of it need apply to this organism.
Class: Metabolism > Metabolism of cofactors and vitamins

## Riboflavin biosynthesis, plants and bacteria, GTP => riboflavin/FMN/FAD (module M00125, complete in this genome)
(1) GTP => 2,5-Diamino-6-(5-phospho-D-ribosylamino)pyrimidin-4(3H)-one. GTP + 4 H2O <=> Formate + 2,5-Diamino-6-(5-phospho-D-ribosylamino)pyrimidin-4(3H)-one + 2 Orthophosphate (R00425, EC 3.5.4.25). Catalysed by GTP cyclohydrolase II: ribA (OSH18_01705).
(2) 2,5-Diamino-6-(5-phospho-D-ribosylamino)pyrimidin-4(3H)-one => 5-Amino-6-(5'-phosphoribosylamino)uracil. 2,5-Diamino-6-(5-phospho-D-ribosylamino)pyrimidin-4(3H)-one + H2O <=> 5-Amino-6-(5'-phosphoribosylamino)uracil + Ammonia (R03459, EC 3.5.4.26). Catalysed by diaminohydroxyphosphoribosylaminopyrimidine deaminase / 5-amino-6-(5-phosphoribosylamino)uracil reductase: ribD (OSH18_07415).
(3) 5-Amino-6-(5'-phosphoribosylamino)uracil => 5-Amino-6-(5'-phospho-D-ribitylamino)uracil. 5-Amino-6-(5'-phospho-D-ribitylamino)uracil + NADP+ <=> 5-Amino-6-(5'-phosphoribosylamino)uracil + NADPH + H+ (R03458, EC 1.1.1.193). Catalysed by diaminohydroxyphosphoribosylaminopyrimidine deaminase / 5-amino-6-(5-phosphoribosylamino)uracil reductase: ribD.
(4) 5-Amino-6-(5'-phospho-D-ribitylamino)uracil => 5-Amino-6-(1-D-ribitylamino)uracil. 5-Amino-6-(5'-phospho-D-ribitylamino)uracil + H2O <=> 5-Amino-6-(1-D-ribitylamino)uracil + Orthophosphate (R07280, EC 3.1.3.104). Catalysed by FMN hydrolase / 5-amino-6-(5-phospho-D-ribitylamino)uracil phosphatase: ybjI (OSH18_05475); FMN hydrolase / 5-amino-6-(5-phospho-D-ribitylamino)uracil phosphatase: yigB (OSH18_12560).
(5) New starting compound: D-Ribulose 5-phosphate => L-3,4-Dihydroxybutan-2-one 4-phosphate. D-Ribulose 5-phosphate <=> L-3,4-Dihydroxybutan-2-one 4-phosphate + Formate (R07281, EC 4.1.99.12). Catalysed by 3,4-dihydroxy 2-butanone 4-phosphate synthase: ribB (OSH18_16375).
(6) 5-Amino-6-(1-D-ribitylamino)uracil + L-3,4-Dihydroxybutan-2-one 4-phosphate => 6,7-Dimethyl-8-(D-ribityl)lumazine. 5-Amino-6-(1-D-ribitylamino)uracil + L-3,4-Dihydroxybutan-2-one 4-phosphate <=> 6,7-Dimethyl-8-(D-ribityl)lumazine + 2 H2O + Orthophosphate (R04457, EC 2.5.1.78). Catalysed by 6,7-dimethyl-8-ribityllumazine synthase: ribE (OSH18_07410).
(7) 6,7-Dimethyl-8-(D-ribityl)lumazine => Riboflavin. 2 6,7-Dimethyl-8-(D-ribityl)lumazine <=> Riboflavin + 5-Amino-6-(1-D-ribitylamino)uracil (R00066, EC 2.5.1.9). Catalysed by riboflavin synthase: OSH18_03035.
(8) Riboflavin => FMN. ATP + Riboflavin <=> ADP + FMN (R00549, EC 2.7.1.26). Catalysed by riboflavin kinase / FMN adenylyltransferase: ribF (OSH18_09480).
(9) FMN => FAD. ATP + FMN <=> Diphosphate + FAD (R00161, EC 2.7.7.2). Catalysed by riboflavin kinase / FMN adenylyltransferase: ribF.

## Further reactions
- FMN => Riboflavin. FMN + H2O <=> Riboflavin + Orthophosphate (R00548, EC 3.1.3.102, 3.1.3.2). Catalysed by 4-phytase / acid phosphatase: OSH18_04765; acid phosphatase (class B): aphA (OSH18_14705); FMN hydrolase / 5-amino-6-(5-phospho-D-ribitylamino)uracil phosphatase: ybjI; FMN hydrolase / 5-amino-6-(5-phospho-D-ribitylamino)uracil phosphatase: yigB.
- Riboflavin => Reduced riboflavin. Reduced riboflavin + NADP+ <=> Riboflavin + NADPH + H+ (R05707, EC 1.5.1.41). Catalysed by NAD(P)H-flavin reductase: fre (OSH18_12410).
- FMN => Reduced FMN. Reduced FMN + NAD+ <=> FMN + NADH + H+ (R05705, EC 1.5.1.41). Catalysed by NAD(P)H-flavin reductase: fre.
- Dimethylallyl phosphate + Reduced FMN => Prenylated FMNH2. Dimethylallyl phosphate + Reduced FMN <=> Prenylated FMNH2 + Orthophosphate (R11225, EC 2.5.1.129). Catalysed by flavin prenyltransferase: ubiX (OSH18_19780).
- FMN => Reduced FMN. Reduced FMN + NADP+ <=> FMN + NADPH + H+ (R05706, EC 1.5.1.38). Catalysed by FMN reductase: ssuE (OSH18_04950).
- Riboflavin => Reduced riboflavin. Reduced riboflavin + NAD+ <=> Riboflavin + NADH + H+ (R09750, EC 1.5.1.41). Catalysed by NAD(P)H-flavin reductase: fre.
- Dimethylallyl diphosphate => Dimethylallyl phosphate. Dimethylallyl diphosphate + H2O <=> Dimethylallyl phosphate + Orthophosphate (R12896, EC 3.6.1.-). Catalysed by ADP-ribose diphosphatase: nudF (OSH18_16425); phosphatase NudJ: nudJ (OSH18_04095).
- Prenol => Dimethylallyl phosphate. Prenol + ATP <=> Dimethylallyl phosphate + ADP (R12897, EC 2.7.1.-). Catalysed by hydroxyethylthiazole kinase: thiM (OSH18_20755).

## Modules complete in this genome
- Riboflavin biosynthesis, plants and bacteria, GTP => riboflavin/FMN/FAD (M00125)
